L-aspartate degradation I

Organism: Solanum melongena
Source: EggplantCyc enzyme list, placed on PMN pathways by enzyme name (computationally predicted pathway/genome database)

Identifier: ASPARTATE-DEG1-PWY
Pathway class: L-aspartate Degradation
Evidence in the reference record: computational

Summary (from the reference record of this pathway):
In prokaryotes and eukaryotes the four-carbon amino acid aspartate is converted to the corresponding keto acid oxaloacetate by transamination using α-ketoglutarate as acceptor of the amino group. This reversible reaction also biosynthesizes aspartate (see pathway L-aspartate biosynthesis). Oxaloacetate is a tricarboxylic acid (TCA) cycle intermediate, as shown in the pathway link. Oxaloacetate can also be converted by phosphoenolpyruvate carboxykinase to phosphoenolpyruvate for use in gluconeogenesis (see pathway gluconeogenesis I). Aspartate is therefore a link between amino acid and carbohydrate metabolism. In addition, aspartate is a precursor for the biosynthesis of many other compounds including lysine, threonine, methionine and NAD+ (see aspartate superpathway and L-aspartate biosynthesis).

There are also several other routes for aspartate degradation. In mammals and most land vertebrates, aspartate can be degraded by entering the urea cycle at the point of citrulline, and is ultimately converted to fumarate (see pathway urea cycle). In another eukaryotic route, aspartate is degraded to malate as part of the reversible malate-aspartate shuttle found in liver, heart and kidney. This is one of several shuttle mechanisms used to transfer electrons from cytosolic NADH produced by glycolysis into the mitochondrion, because NADH itself cannot cross the inner mitochondrial membrane (see pathway L-aspartate degradation II). In prokaryotes, aspartate can be degraded to fumarate by aspartate ammonia-lyase (see pathway L-glutamate degradation II). [Voet04] [Gottschalk86] [Salway04a]

Reaction steps:
1. L-aspartate + 2-oxoglutarate <=> oxaloacetate + L-glutamate (EC 2.6.1.1; ASPAMINOTRANS-RXN)
   enzyme: aspartate transaminase, encoded by SME2.5_01892.1_G00001.1, SME2.5_15900.1_G00002.1, SME2.5_17600.1_G00002.1, SME2.5_31079.1_G00001.1, SME2.5_31219.1_G00001.1, SME2.5_00423.1_G00005.1, SME2.5_05064.1_G00006.1, SME2.5_05918.1_G00003.1, SME2.5_06183.1_G00003.1, SME2.5_07498.1_G00004.1, SME2.5_01332.1_G00008.1

Genes (11): SME2.5_01892.1_G00001.1, SME2.5_15900.1_G00002.1, SME2.5_17600.1_G00002.1, SME2.5_31079.1_G00001.1, SME2.5_31219.1_G00001.1, SME2.5_00423.1_G00005.1, SME2.5_05064.1_G00006.1, SME2.5_05918.1_G00003.1, SME2.5_06183.1_G00003.1, SME2.5_07498.1_G00004.1, SME2.5_01332.1_G00008.1
